One subsystem of EMBL GEMs Thalassobius gelatinovorus CECT 4357, a genome-scale metabolic model of Thalassobius gelatinovorus CECT 4357: 73 reactions and 4 genes.
The model file names no subsystems; reactions are grouped by the subsystem or pathway that their identifiers have in BiGG, VMH, KEGG or MetaCyc, so a group may be only a fragment of its pathway.

- 2',3'-Cyclic AMP [extracellular space] <-> 2',3'-Cyclic AMP [periplasm]. 23cAMP transport via diffusion (extracellular to periplasm), no gene assigned.
- 2',3'-Cyclic CMP [extracellular space] <-> 2',3'-Cyclic CMP [periplasm]. 23cCMP transport via diffusion (extracellular to periplasm), no gene assigned.
- 2',3'-Cyclic GMP [extracellular space] <-> 2',3'-Cyclic GMP [periplasm]. 23cGMP transport via diffusion (extracellular to periplasm), no gene assigned.
- 2',3'-Cyclic UMP [extracellular space] <-> 2',3'-Cyclic UMP [periplasm]. 23cUMP transport via diffusion (extracellular to periplasm), no gene assigned.
- 3 Hydroxyphenylacetic acid [extracellular space] <-> 3 Hydroxyphenylacetic acid [periplasm]. 3 hydroxyphenylacetic acid transport via diffusion extracellular to periplasm, encoded by WP_082644176.1.
- L-alanine-D-glutamate-meso-2,6-diaminoheptanedioate [extracellular space] <-> L-alanine-D-glutamate-meso-2,6-diaminoheptanedioate [periplasm]. LalaDgluMdap (tripeptide) transport via diffusion (extracellular to periplasm), no gene assigned.
- Acetate [extracellular space] <-> Acetate [periplasm]. Acetate transport via diffusion (extracellular to periplasm), encoded by WP_058261361.1 or WP_082644189.1.
- Agmatine [extracellular space] <-> Agmatine [periplasm]. Agmatine transport via diffusion (extracellular to periplasm), no gene assigned.
- D-Alanyl-D-alanine [extracellular space] <-> D-Alanyl-D-alanine [periplasm]. D-alanyl-D-alanine (DalaDala) transport via diffusion (extracellular to periplasm), no gene assigned.
- N-Acetyl-D-glucosamine(anhydrous)N-Acetylmuramic acid [extracellular space] <-> N-Acetyl-D-glucosamine(anhydrous)N-Acetylmuramic acid [periplasm]. GlcNAc-anhMurNAc transport via diffusion (extracellular to periplasm), no gene assigned.
- Arsenite [extracellular space] <-> Arsenite [periplasm]. Arsenite transport via diffusion (extracellular to periplasm), no gene assigned.
- L-Aspartate [extracellular space] <-> L-Aspartate [periplasm]. L-aspartate transport via diffusion (extracellular to periplasm), no gene assigned.
- Butyrate (n-C4:0) [extracellular space] <-> Butyrate (n-C4:0) [periplasm]. Butyrate transport via diffusion (extracellular to periplasm), encoded by WP_058261361.1 or WP_082644189.1.
- Calcium [extracellular space] <-> Calcium [periplasm]. Calcium (Ca+2) transport via diffusion (extracellular to periplasm) (EC 3.6.3.8), encoded by WP_058261361.1 or WP_082644189.1.
- Cadmium [extracellular space] <-> Cadmium [periplasm]. Cadmium (Cd+2) transport via diffusion (extracellular to periplasm), encoded by WP_058261361.1 or WP_082644189.1.
- Cys-Gly [extracellular space] <-> Cys-Gly [periplasm]. L-Cysteinylglycine transport via diffusion (extracellular to periplasm), no gene assigned.
- Choline [extracellular space] <-> Choline [periplasm]. Choline transport via diffusion (extracellular to periplasm), no gene assigned.
- Chloride [extracellular space] <-> Chloride [periplasm]. Chloride (Cl-1) transport via diffusion (extracellular to periplasm), encoded by WP_058261361.1 or WP_082644189.1.
- CO2 [extracellular space] <-> CO2 [periplasm]. CO2 transport via diffusion (extracellular to periplasm), encoded by WP_058261361.1 or WP_082644189.1.
- Co2+ [extracellular space] <-> Co2+ [periplasm]. Cobalt (Co+2) transport via diffusion (extracellular to periplasm), encoded by WP_058261361.1 or WP_082644189.1.
- Cu2+ [extracellular space] <-> Cu2+ [periplasm]. Copper (Cu+2) transport via diffusion (extracellular to periplasm), encoded by WP_058261361.1 or WP_082644189.1.
- D-Alanine [extracellular space] <-> D-Alanine [periplasm]. D-Alanine transport via diffusion (extracellular to periplasm), no gene assigned.
- D Arabinose [extracellular space] <-> D Arabinose [periplasm]. D-arabinose transport via diffusion (extracellular to periplasm), encoded by WP_082644176.1.
- Decanoate (n-C10:0) [extracellular space] <-> Decanoate (n-C10:0) [periplasm]. Decanoate transport via diffusion (extracellular to periplasm), no gene assigned.
- Ethanol [extracellular space] <-> Ethanol [periplasm]. Ethanol transport via diffusion (extracellular to periplasm), encoded by WP_058261361.1 or WP_082644189.1.
- Fe2+ [extracellular space] <-> Fe2+ [periplasm]. Iron (II) transport via diffusion (extracellular to periplasm), encoded by WP_058261361.1 or WP_082644189.1.
- Fe3+ [extracellular space] <-> Fe3+ [periplasm]. Iron (III) transport via diffusion (extracellular to periplasm), encoded by WP_058261361.1 or WP_082644189.1.
- Formamide [extracellular space] <-> Formamide [periplasm]. Formamide transport via diffusion extracellular to periplasm, no gene assigned.
- Formate [extracellular space] <-> Formate [periplasm]. Formate transport via diffusion (extracellular to periplasm), encoded by WP_058261361.1 or WP_082644189.1.
- Sn-Glycero-3-phosphocholine [extracellular space] <-> Sn-Glycero-3-phosphocholine [periplasm]. Glycero-3-phosphocholine transport via diffusion (extracellular to periplasm), no gene assigned.
- D-Galacturonate [extracellular space] <-> D-Galacturonate [periplasm]. D-galacturonate transport via diffusion (extracellular to periplasm), encoded by WP_058261361.1 or WP_082644189.1.
- D-Glucuronate [extracellular space] <-> D-Glucuronate [periplasm]. D-glucuronat transport via diffusion (extracellular to periplasm), encoded by WP_058261361.1 or WP_082644189.1.
- Glycine betaine [extracellular space] <-> Glycine betaine [periplasm]. Glycine betaine transport via diffusion (extracellular to periplasm), no gene assigned.
- Glycerol 2-phosphate [extracellular space] <-> Glycerol 2-phosphate [periplasm]. Glycerol-2-phosphate transport via diffusion (extracellular to periplasm), no gene assigned.
- Glycerol [extracellular space] <-> Glycerol [periplasm]. Glycerol transport via diffusion (extracellular to periplasm), encoded by WP_058261361.1 or WP_082644189.1.
- Glycine [extracellular space] <-> Glycine [periplasm]. Glycine transport via diffusion (extracellular to periplasm), no gene assigned.
- H2O [extracellular space] <-> H2O [periplasm]. H2O transport via diffusion (extracellular to periplasm), encoded by WP_058261361.1 or WP_058261932.1 or WP_082644189.1 (can also be spontaneous).
- Hydrogen sulfide [extracellular space] <-> Hydrogen sulfide [periplasm]. H2s transport via diffusion (extracellular to periplasm), no gene assigned.
- H2 [extracellular space] <-> H2 [periplasm]. Hydrogen transport via diffusion (extracellular to periplasm), encoded by WP_058261361.1 or WP_082644189.1.
- L-Histidine [extracellular space] <-> L-Histidine [periplasm]. L-histidine transport via diffusion (extracellular to periplasm), no gene assigned.
- H+ [extracellular space] <-> H+ [periplasm]. Proton transport via diffusion (extracellular to periplasm), encoded by WP_058261361.1 or WP_082644189.1.
- Hypoxanthine [extracellular space] <-> Hypoxanthine [periplasm]. Hypoxanthine transport via diffusion (extracellular to periplasm), encoded by WP_058261361.1 or WP_082644189.1.
- L-Isoleucine [extracellular space] <-> L-Isoleucine [periplasm]. L-isoleucine transport via diffusion (extracellular to periplasm), encoded by WP_058261361.1 or WP_082644189.1.
- Isethionic acid [extracellular space] <-> Isethionic acid [periplasm]. Isethionate transport via diffusion (extracellular to periplasm), encoded by WP_058261361.1 or WP_082644189.1.
- Potassium [extracellular space] <-> Potassium [periplasm]. Potassium transport via diffusion (extracellular to periplasm), encoded by WP_058261361.1 or WP_082644189.1.
- L-Leucine [extracellular space] <-> L-Leucine [periplasm]. L-leucine transport via diffusion (extracellular to periplasm), encoded by WP_058261361.1 or WP_082644189.1.
- L-Lysine [extracellular space] <-> L-Lysine [periplasm]. L-lysine transport via diffusion (extracellular to periplasm), encoded by WP_058261361.1 or WP_082644189.1.
- Methanol [extracellular space] <-> Methanol [periplasm]. Methanol transport via diffusion (extracellular to periplasm), encoded by WP_058261361.1 or WP_082644189.1.
- L-Methionine [extracellular space] <-> L-Methionine [periplasm]. L-methionine transport via diffusion (extracellular to periplasm), no gene assigned.
- Magnesium [extracellular space] <-> Magnesium [periplasm]. Magnesium (Mg+2) transport via diffusion (extracellular to periplasm), encoded by WP_058261361.1 or WP_082644189.1.
- Mn2+ [extracellular space] <-> Mn2+ [periplasm]. Manganese (Mn+2) transport via diffusion (extracellular to periplasm), encoded by WP_058261361.1 or WP_082644189.1.
- Molybdate [extracellular space] <-> Molybdate [periplasm]. Molybdate transport via diffusion (extracellular to periplasm), encoded by WP_058261361.1 or WP_082644189.1.
- Methanesulfonate [extracellular space] <-> Methanesulfonate [periplasm]. Methanesulfonate transport via diffusion (extracellular to periplasm), encoded by WP_058261361.1 or WP_082644189.1.
- Sodium [extracellular space] <-> Sodium [periplasm]. Sodium transport via diffusion (extracellular to periplasm), encoded by WP_058261361.1 or WP_082644189.1.
- Ammonium [extracellular space] <-> Ammonium [periplasm]. Ammonia transport via diffusion (extracellular to periplasm), encoded by WP_058261361.1 or WP_082644189.1 (can also be spontaneous).
- Nickel [extracellular space] <-> Nickel [periplasm]. Nickel transport via diffusion (extracellular to periplasm), encoded by WP_058261361.1 or WP_082644189.1.
- Nitrite [extracellular space] <-> Nitrite [periplasm]. Nitrite transport via diffusion (extracellular to periplasm), encoded by WP_058261361.1 or WP_082644189.1.
- Nitrate [extracellular space] <-> Nitrate [periplasm]. Nitrate transport via diffusion (extracellular to periplasm), encoded by WP_058261361.1 or WP_082644189.1.
- Octanoate (n-C8:0) [extracellular space] <-> Octanoate (n-C8:0) [periplasm]. Octanoate transport via diffusion (extracellular to periplasm), no gene assigned.
- Phosphate [extracellular space] <-> Phosphate [periplasm]. Phosphate transport via diffusion (extracellular to periplasm), encoded by WP_058261361.1 or WP_082644189.1.
- Propionate (n-C3:0) [extracellular space] <-> Propionate (n-C3:0) [periplasm]. Propionate transport via diffusion, encoded by WP_058261361.1 or WP_082644189.1.
- L-Prolinylglycine [extracellular space] <-> L-Prolinylglycine [periplasm]. L-Prolinylglycine transport via diffusion (extracellular to periplasm), no gene assigned.
- Pyruvate [extracellular space] <-> Pyruvate [periplasm]. Pyruvate transport via diffusion (extracellular to periplasm), encoded by WP_058261361.1 or WP_082644189.1.
- L-Serine [extracellular space] <-> L-Serine [periplasm]. L-serine transport via diffusion (extracellular to periplasm), no gene assigned.
- Sulfite [extracellular space] <-> Sulfite [periplasm]. Sulfite transport via diffusion (extracellular to periplasm), encoded by WP_058261361.1 or WP_082644189.1.
- Sulfate [extracellular space] <-> Sulfate [periplasm]. Sulfate transport via diffusion (extracellular to periplasm), encoded by WP_058261361.1 or WP_082644189.1.
- Taurine [extracellular space] <-> Taurine [periplasm]. Taurine transport via diffusion (extracellular to periplasm), encoded by WP_058261361.1 or WP_082644189.1.
- L-Threonine [extracellular space] <-> L-Threonine [periplasm]. L-threonine transport via diffusion (extracellular to periplasm), no gene assigned.
- Thiosulfate [extracellular space] <-> Thiosulfate [periplasm]. Thiosulfate transport via diffusion (extracellular to periplasm), encoded by WP_058261361.1 or WP_082644189.1.
- Urea [extracellular space] <-> Urea [periplasm]. Urea transport via diffusion (extracellular to periplasm), no gene assigned.
- L-Valine [extracellular space] <-> L-Valine [periplasm]. L-valine transport via diffusion (extracellular to periplasm), encoded by WP_058261361.1 or WP_082644189.1.
- L-Xylulose [extracellular space] <-> L-Xylulose [periplasm]. L-xylulose transport via diffusion (extracellular to periplasm), no gene assigned.
- Zinc [extracellular space] <-> Zinc [periplasm]. Zinc (Zn+2) transport via diffusion (extracellular to periplasm), encoded by WP_058261361.1 or WP_082644189.1.

Genes: WP_082644176.1, WP_058261361.1, WP_082644189.1, WP_058261932.1

Subsystem: Transport, Outer Membrane Porin